# Gpalpp1
Organism: Mus musculus (translated from human by orthology)
Identifier: Q69ZC8
Protein name: GPALPP motifs-containing protein 1

Regulation collected from pathway and interaction resources:
Signalling regulators without a cited paper, each inhibits Gpalpp1: Procr [Wang]
Foxp3 (Forkhead box protein P3) regulates transcription of Gpalpp1 [HTRIdb; PMID 20554955]